UMP biosynthesis via de novo pathway in Microthlaspi erraticum

Class: Pyrimidine metabolism. Proteins placed by automatic annotation (unreviewed entries).

Sub-pathway: (S)-dihydroorotate from bicarbonate
Step 1 of 3: carbamoyl-phosphate synthase (ammonia) (EC 6.3.4.16). Genes: MERR_LOCUS49428 (A0A6D2LL56)
  hydrogencarbonate + NH4(+) + 2 ATP = carbamoyl phosphate + 2 ADP + phosphate + 2 H(+) [RHEA:18029]
Step 2 of 3: aspartate carbamoyltransferase (EC 2.1.3.2). Genes: MERR_LOCUS40446 (A0A6D2KMN0)
  carbamoyl phosphate + L-aspartate = N-carbamoyl-L-aspartate + phosphate + H(+) [RHEA:20013]
Step 3 of 3: dihydroorotase (EC 3.5.2.3). Genes: MERR_LOCUS47369 (A0A6D2L6V0)
  (S)-dihydroorotate + H2O = N-carbamoyl-L-aspartate + H(+) [RHEA:24296]

Sub-pathway: orotate from (S)-dihydroorotate (quinone route)
Step 1 of 1: dihydroorotate dehydrogenase (quinone) (EC 1.3.5.2). Genes: MERR_LOCUS10686 (A0A6D2I5U3)
  (S)-dihydroorotate + a quinone = orotate + a quinol [RHEA:30187]

Sub-pathway: UMP from orotate
Step 2 of 2: orotidine-5'-phosphate decarboxylase (EC 4.1.1.23); orotate phosphoribosyltransferase (EC 2.4.2.10). Genes: MERR_LOCUS33392 (A0A6D2K0Q6)
  orotidine 5'-phosphate + H(+) = UMP + CO2 [RHEA:11596]
  orotidine 5'-phosphate + diphosphate = orotate + 5-phospho-alpha-D-ribose 1-diphosphate [RHEA:10380]
